Glycine and Serine Metabolism in Belliella baltica DSM 15883
Subsystem of EMBL GEMs Belliella baltica DSM 15883, a genome-scale metabolic model of Belliella baltica DSM 15883. It holds 8 reactions and 11 genes.
The model file names no subsystems; reactions are grouped by the subsystem or pathway that their identifiers have in BiGG, VMH, KEGG or MetaCyc, so a group may be only a fragment of its pathway.

1. D-serine dehydrogenase (DSERDHr)
   Nicotinamide adenine dinucleotide phosphate + D-Serine <-> 2-Aminomalonate semialdehyde + H+ + Nicotinamide adenine dinucleotide phosphate - reduced  (cytosol)
   Genes: WP_014771397.1

2. L-serine dehydrogenase (LSERDHr), EC 1.1.1.276
   Nicotinamide adenine dinucleotide phosphate + L-Serine <-> 2-Aminomalonate semialdehyde + H+ + Nicotinamide adenine dinucleotide phosphate - reduced  (cytosol)
   Genes: WP_014771397.1

3. Glycine hydroxymethyltransferase, reversible (GHMT2r), EC 2.1.2.1
   L-Serine + 5,6,7,8-Tetrahydrofolate <-> Glycine + H2O + 5,10-Methylenetetrahydrofolate  (cytosol)
   Genes: WP_014771825.1

4. Glycine C-acetyltransferase (GLYAT), EC 2.3.1.37
   Acetyl-CoA + Glycine <-> L-2-Amino-3-oxobutanoate + Coenzyme A  (cytosol)
   Genes: WP_014770850.1 or WP_014772643.1 or WP_041779271.1

5. Glycerate kinase (GLYCK2), EC 2.7.1.31
   ATP + (R)-Glycerate -> D-Glycerate 2-phosphate + ADP + H+  (cytosol)
   Genes: WP_014773125.1

6. Phosphoglycerate dehydrogenase (PGCD), EC 1.1.1.95
   3-Phospho-D-glycerate + Nicotinamide adenine dinucleotide -> 3-Phosphohydroxypyruvate + H+ + Nicotinamide adenine dinucleotide - reduced  (cytosol)
   Genes: WP_014773495.1 or WP_014773812.1

7. Phosphoserine transaminase (PSERT), EC 2.6.1.52
   3-Phosphohydroxypyruvate + L-Glutamate -> 2-Oxoglutarate + O-Phospho-L-serine  (cytosol)
   Genes: WP_014771183.1

8. L-serine deaminase (SERD_L), EC 4.3.1.19
   L-Serine -> Ammonium + Pyruvate  (cytosol)
   Genes: WP_014772148.1 and WP_014772650.1